One subsystem of AGORA2 Rhizobium leguminosarum bv phaseoli CCGM1, a genome-scale metabolic model of Rhizobium leguminosarum bv phaseoli CCGM1, version 2.01: 9 reactions and 12 genes.

1. acetyl-CoA C-acyltransferase (butanoyl-CoA) (r), EC 2.3.1.16
   Acetyl-CoA + Butanoyl-CoA ⇌ 3-Oxohexanoyl-CoA + CoA  (cytosol)
   Genes: (RLPCCGM1_RS19480 or RLPCCGM1_RS32265 or RLPCCGM1_RS31545) or (RLPCCGM1_RS24375 or RLPCCGM1_RS15935 or RLPCCGM1_RS19480 or RLPCCGM1_RS31545 or RLPCCGM1_RS32265)

2. acetyl-CoA C-acyltransferase (hexanoyl-CoA) (r), EC 2.3.1.16
   Acetyl-CoA + Hexanoyl-CoA (n-C6:0CoA) ⇌ 3-Oxooctanoyl-CoA + CoA  (cytosol)
   Genes: RLPCCGM1_RS19480 or RLPCCGM1_RS32265 or RLPCCGM1_RS31545

3. acetyl-CoA C-acyltransferase (octanoyl-CoA) (r), EC 2.3.1.16
   Acetyl-CoA + Octanoyl-CoA (n-C8:0CoA) ⇌ 3-Oxodecanoyl-CoA + CoA  (cytosol)
   Genes: RLPCCGM1_RS19480 or RLPCCGM1_RS32265 or RLPCCGM1_RS31545

4. acetyl-CoA C-acyltransferase (decanoyl-CoA) (r), EC 2.3.1.16
   Acetyl-CoA + Decanoyl-CoA (n-C10:0CoA) ⇌ 3-Oxododecanoyl-CoA + CoA  (cytosol)
   Genes: RLPCCGM1_RS19480 or RLPCCGM1_RS32265 or RLPCCGM1_RS31545

5. acetyl-CoA C-acyltransferase (dodecanoyl-CoA) (r), EC 2.3.1.16
   Acetyl-CoA + Dodecanoyl-CoA (n-C12:0CoA) ⇌ 3-Oxotetradecanoyl-CoA + CoA  (cytosol)
   Genes: RLPCCGM1_RS19480 or RLPCCGM1_RS31545 or RLPCCGM1_RS32265

6. acetyl-CoA C-acyltransferase (tetradecanoyl-CoA) (r), EC 2.3.1.16
   Acetyl-CoA + Tetradecanoyl-CoA (n-C14:0CoA) ⇌ 3-oxopalmitoyl-CoA(4-) + CoA  (cytosol)
   Genes: RLPCCGM1_RS32265 or RLPCCGM1_RS31545 or RLPCCGM1_RS19480

7. Acetyl Coenzyme A Carboxylase, EC 6.4.1.2
   Acetyl-CoA + ATP + Bicarbonate → ADP + H+ + Malonyl-CoA + phosphate  (cytosol)
   Genes: RLPCCGM1_RS06610 or RLPCCGM1_RS06610

8. Malonyl Coenzyme A-Acp Transacylase, EC 2.3.1.85
   acyl carrier protein + Malonyl-CoA ⇌ CoA + Malonyl-[acyl-carrier protein]  (cytosol)
   Genes: RLPCCGM1_RS01775

9. Acetyl Coenzyme A Acp Transacylase, EC 2.3.1.38
   acyl carrier protein + Acetyl-CoA ⇌ Acetyl-ACP + CoA  (cytosol)
   Genes: RLPCCGM1_RS02245 and (RLPCCGM1_RS07815 or RLPCCGM1_RS05315 or RLPCCGM1_RS07820 or RLPCCGM1_RS01790)

Subsystem: Fatty acid oxidation